Protein pupylation in Mycobacterium uberis

Class: Protein modification. Proteins placed by automatic annotation (unreviewed entries).

Other members. Genes: pafA (MUBE_14220, A0A3E1HCJ2)
